MapMan bin: Nutrient uptake > nitrogen assimilation > nitrate uptake system > nitrate transceptor (NRT1.1)
Species: Glycine max
Database: MapMan bin assignment (MapMan store resource 533)
Identifier: 25.1.2.1
Parent bin: Nutrient uptake > nitrogen assimilation > nitrate uptake system

Genes assigned to this bin (3):
- LOC100819392 (protein NRT1/ PTR FAMILY 6.3)
- LOC100813789 (protein NRT1/ PTR FAMILY 6.3)
- LOC100800913 (protein NRT1/ PTR FAMILY 6.3)
